Organism: Caenorhabditis latens. Proteins placed by automatic annotation (unreviewed entries).

Sub-pathway: 7,8-dihydroneopterin triphosphate from GTP
Step 1 of 1: GTP cyclohydrolase I (EC 3.5.4.16). Genes: FL83_11790 (A0A261BW67)
  GTP + H2O = 7,8-dihydroneopterin 3'-triphosphate + formate + H(+) [RHEA:17473]

Pathway: 7,8-dihydroneopterin triphosphate biosynthesis (cofactor biosynthesis) in Caenorhabditis latens.
